One subsystem of EMBL GEMs Luteimonas mephitis DSM 12574, a genome-scale metabolic model of Luteimonas mephitis DSM 12574: 137 reactions and 14 genes.
The model file names no subsystems; reactions are grouped by the subsystem or pathway that their identifiers have in BiGG, VMH, KEGG or MetaCyc, so a group may be only a fragment of its pathway.

1. 2-acyl-glycerophospho-ethanolamine acyltransferase (n-C12:0)
   2-Acyl-sn-glycero-3-phosphoethanolamine (n-C12:0) + ATP + Dodecanoate (n-C12:0) => AMP + Phosphatidylethanolamine (didodecanoyl, n-C12:0) + Diphosphate  (cytosol)
   Genes: WP_027079016.1

2. 2-acyl-glycerophospho-ethanolamine acyltransferase (n-C14:0)
   2-Acyl-sn-glycero-3-phosphoethanolamine (n-C14:0) + ATP + Tetradecanoate (n-C14:0) => AMP + Phosphatidylethanolamine (ditetradecanoyl, n-C14:0) + Diphosphate  (cytosol)
   Genes: WP_027079016.1

3. 2-acyl-glycerophospho-ethanolamine acyltransferase (n-C14:1)
   2-Acyl-sn-glycero-3-phosphoethanolamine (n-C14:1) + ATP + Tetradecenoate (n-C14:1) => AMP + Phosphatidylethanolamine (ditetradec-7-enoyl, n-C14:1) + Diphosphate  (cytosol)
   Genes: WP_027079016.1

4. 2-acyl-glycerophospho-ethanolamine acyltransferase (n-C16:0), EC 2.3.1.40
   2-Acyl-sn-glycero-3-phosphoethanolamine (n-C16:0) + ATP + Hexadecanoate (n-C16:0) => AMP + Phosphatidylethanolamine (dihexadecanoyl, n-C16:0) + Diphosphate  (cytosol)
   Genes: WP_027079016.1

5. 2-acyl-glycerophospho-ethanolamine acyltransferase (n-C16:1)
   2-Acyl-sn-glycero-3-phosphoethanolamine (n-C16:1) + ATP + Hexadecenoate (n-C16:1) => AMP + Phosphatidylethanolamine (dihexadec-9enoyl, n-C16:1) + Diphosphate  (cytosol)
   Genes: WP_027079016.1

6. 2-acyl-glycerophospho-ethanolamine acyltransferase (n-C18:0), EC 2.3.1.40
   2-Acyl-sn-glycero-3-phosphoethanolamine (n-C18:0) + ATP + Octadecanoate (n-C18:0) => AMP + Phosphatidylethanolamine (dioctadecanoyl, n-C18:0) + Diphosphate  (cytosol)
   Genes: WP_027079016.1

7. 2-acyl-glycerophospho-ethanolamine acyltransferase (n-C18:1)
   2-Acyl-sn-glycero-3-phosphoethanolamine (n-C18:1) + ATP + Octadecenoate (n-C18:1) => AMP + Phosphatidylethanolamine (dioctadec-11-enoyl, n-C18:1) + Diphosphate  (cytosol)
   Genes: WP_027079016.1

8. 2-acyl-glycerophospho-glycerol acyltransferase (n-C12:0)
   2-Acyl-sn-glycero-3-phosphoglycerol (n-C12:0) + ATP + Dodecanoate (n-C12:0) => AMP + Phosphatidylglycerol (didodecanoyl, n-C12:0) + Diphosphate  (cytosol)
   Genes: WP_027079016.1

9. 2-acyl-glycerophospho-glycerol acyltransferase (n-C14:0)
   2-Acyl-sn-glycero-3-phosphoglycerol (n-C14:0) + ATP + Tetradecanoate (n-C14:0) => AMP + Phosphatidylglycerol (ditetradecanoyl, n-C14:0) + Diphosphate  (cytosol)
   Genes: WP_027079016.1

10. 2-acyl-glycerophospho-glycerol acyltransferase (n-C14:1)
   2-Acyl-sn-glycero-3-phosphoglycerol (n-C14:1) + ATP + Tetradecenoate (n-C14:1) => AMP + Phosphatidylglycerol (ditetradec-7-enoyl, n-C14:1) + Diphosphate  (cytosol)
   Genes: WP_027079016.1

11. 2-acyl-glycerophospho-glycerol acyltransferase (n-C16:0)
   2-Acyl-sn-glycero-3-phosphoglycerol (n-C16:0) + ATP + Hexadecanoate (n-C16:0) => AMP + Phosphatidylglycerol (dihexadecanoyl, n-C16:0) + Diphosphate  (cytosol)
   Genes: WP_027079016.1

12. 2-acyl-glycerophospho-glycerol acyltransferase (n-C16:1)
   2-Acyl-sn-glycero-3-phosphoglycerol (n-C16:1) + ATP + Hexadecenoate (n-C16:1) => AMP + Phosphatidylglycerol (dihexadec-9-enoyl, n-C16:1) + Diphosphate  (cytosol)
   Genes: WP_027079016.1

13. 2-acyl-glycerophospho-glycerol acyltransferase (n-C18:0)
   2-Acyl-sn-glycero-3-phosphoglycerol (n-C18:0) + ATP + Octadecanoate (n-C18:0) => AMP + Phosphatidylglycerol (dioctadecanoyl, n-C18:0) + Diphosphate  (cytosol)
   Genes: WP_027079016.1

14. 2-acyl-glycerophospho-glycerol acyltransferase (n-C18:1)
   2-Acyl-sn-glycero-3-phosphoglycerol (n-C18:1) + ATP + Octadecenoate (n-C18:1) => AMP + Phosphatidylglycerol (dioctadec-11-enoyl, n-C18:1) + Diphosphate  (cytosol)
   Genes: WP_027079016.1

15. Diacylglycerol kinase (n-C16:1)
   1,2-Diacyl-sn-glycerol (dihexadec-9-enoyl, n-C16:1) + ATP => ADP + H+ + 1,2-dihexadec-9-enoyl-sn-glycerol 3-phosphate  (cytosol)
   Genes: WP_027080084.1 or WP_027080716.1

16. CDP-diacylglycerol synthetase (n-C16:1), EC 2.7.7.41
   CTP + H+ + 1,2-dihexadec-9-enoyl-sn-glycerol 3-phosphate => CDP-1,2-dihexadec-9-enoylglycerol + Diphosphate  (cytosol)
   Genes: WP_027079179.1 or WP_027081413.1

17. Phosphatidylglycerol synthase (n-C16:1), EC 2.7.8.5
   CDP-1,2-dihexadec-9-enoylglycerol + Glycerol 3-phosphate => CMP + H+ + Phosphatidylglycerophosphate (dihexadec-9-enoyl, n-C16:1)  (cytosol)
   Genes: WP_027079856.1

18. Phosphatidylserine syntase (n-C16:1), EC 2.7.8.8
   CDP-1,2-dihexadec-9-enoylglycerol + L-Serine => CMP + H+ + Phosphatidylserine (dihexadec-9-enoyl, n-C16:1)  (cytosol)
   Genes: WP_027080877.1

19. Phosphatidylserine decarboxylase (n-C16:1), EC 4.1.1.65
   H+ + Phosphatidylserine (dihexadec-9-enoyl, n-C16:1) => CO2 + Phosphatidylethanolamine (dihexadec-9enoyl, n-C16:1)  (cytosol)
   Genes: WP_027080272.1

20. Glycerol-3-phosphate dehydrogenase (NADP), EC 1.1.1.94
   Dihydroxyacetone phosphate + H+ + NADPH => Glycerol 3-phosphate + NADP+  (cytosol)
   Genes: WP_027081207.1

21. Glycerol-3-phosphate acyltransferase (C12:0), EC 2.3.1.15
   Dodecanoyl-ACP (n-C12:0ACP) + Glycerol 3-phosphate => 1-dodecanoyl-sn-glycerol 3-phosphate + Acyl carrier protein  (cytosol)
   Genes: WP_084499784.1

22. 1-tetradecanoyl-sn-glycerol 3-phosphate O-acyltransferase (n-C12:0), EC 2.3.1.51
   1-dodecanoyl-sn-glycerol 3-phosphate + Dodecanoyl-ACP (n-C12:0ACP) => Acyl carrier protein + 1,2-didodecanoyl-sn-glycerol 3-phosphate  (cytosol)
   Genes: WP_036135044.1

23. CDP-diacylglycerol synthetase (n-C12:0), EC 2.7.7.41
   CTP + H+ + 1,2-didodecanoyl-sn-glycerol 3-phosphate => CDP-1,2-didodecanoylglycerol + Diphosphate  (cytosol)
   Genes: WP_027079179.1 or WP_027081413.1

24. Phosphatidylglycerol synthase (n-C12:0), EC 2.7.8.5
   CDP-1,2-didodecanoylglycerol + Glycerol 3-phosphate => CMP + H+ + Phosphatidylglycerophosphate (didodecanoyl, n-C12:0)  (cytosol)
   Genes: WP_027079856.1

25. Phosphatidylserine syntase (n-C12:0), EC 2.7.8.8
   CDP-1,2-didodecanoylglycerol + L-Serine => CMP + H+ + Phosphatidylserine (didodecanoyl, n-C12:0)  (cytosol)
   Genes: WP_027080877.1

26. Phosphatidylserine decarboxylase (n-C12:0), EC 4.1.1.65
   H+ + Phosphatidylserine (didodecanoyl, n-C12:0) => CO2 + Phosphatidylethanolamine (didodecanoyl, n-C12:0)  (cytosol)
   Genes: WP_027080272.1

27. Phosphatidate phosphatase (n-C12:0)
   H2O + 1,2-didodecanoyl-sn-glycerol 3-phosphate => 1,2-Diacyl-sn-glycerol (didodecanoyl, n-C12:0) + Phosphate  (cytosol)

28. Diacylglycerol kinase (n-C12:0)
   1,2-Diacyl-sn-glycerol (didodecanoyl, n-C12:0) + ATP => ADP + H+ + 1,2-didodecanoyl-sn-glycerol 3-phosphate  (cytosol)
   Genes: WP_027080084.1 or WP_027080716.1

29. Glycerol-3-phosphate acyltransferase (C14:0), EC 2.3.1.15
   Glycerol 3-phosphate + Myristoyl-ACP (n-C14:0ACP) => 1-tetradecanoyl-sn-glycerol 3-phosphate + Acyl carrier protein  (cytosol)

30. 1-tetradecanoyl-sn-glycerol 3-phosphate O-acyltransferase (n-C14:0), EC 2.3.1.51
   1-tetradecanoyl-sn-glycerol 3-phosphate + Myristoyl-ACP (n-C14:0ACP) => Acyl carrier protein + 1,2-ditetradecanoyl-sn-glycerol 3-phosphate  (cytosol)
   Genes: WP_036135044.1

31. CDP-diacylglycerol synthetase (n-C14:0), EC 2.7.7.41
   CTP + H+ + 1,2-ditetradecanoyl-sn-glycerol 3-phosphate => CDP-1,2-ditetradecanoylglycerol + Diphosphate  (cytosol)
   Genes: WP_027079179.1 or WP_027081413.1

32. Phosphatidylglycerol synthase (n-C14:0)
   CDP-1,2-ditetradecanoylglycerol + Glycerol 3-phosphate => CMP + H+ + Phosphatidylglycerophosphate (ditetradecanoyl, n-C14:0)  (cytosol)

33. Phosphatidylserine syntase (n-C14:0)
   CDP-1,2-ditetradecanoylglycerol + L-Serine => CMP + H+ + Phosphatidylserine (ditetradecanoyl, n-C14:0)  (cytosol)
   Genes: WP_027080877.1

34. Phosphatidylserine decarboxylase (n-C14:0)
   H+ + Phosphatidylserine (ditetradecanoyl, n-C14:0) => CO2 + Phosphatidylethanolamine (ditetradecanoyl, n-C14:0)  (cytosol)

35. Phosphatidate phosphatase (n-C14:0)
   H2O + 1,2-ditetradecanoyl-sn-glycerol 3-phosphate => 1,2-Diacyl-sn-glycerol (ditetradecanoyl, n-C14:0) + Phosphate  (cytosol)

36. Diacylglycerol kinase (n-C14:0)
   1,2-Diacyl-sn-glycerol (ditetradecanoyl, n-C14:0) + ATP => ADP + H+ + 1,2-ditetradecanoyl-sn-glycerol 3-phosphate  (cytosol)
   Genes: WP_027080084.1 or WP_027080716.1

37. Glycerol-3-phosphate acyltransferase (C14:1), EC 2.3.1.15
   Glycerol 3-phosphate + Cis-tetradec-7-enoyl-[acyl-carrier protein] (n-C14:1) => 1-tetradec-7-enoyl-sn-glycerol 3-phosphate + Acyl carrier protein  (cytosol)

38. 1-tetradec-7-enoyl-sn-glycerol 3-phosphate O-acyltransferase (n-C14:1), EC 2.3.1.51
   1-tetradec-7-enoyl-sn-glycerol 3-phosphate + Cis-tetradec-7-enoyl-[acyl-carrier protein] (n-C14:1) => Acyl carrier protein + 1,2-ditetradec-7-enoyl-sn-glycerol 3-phosphate  (cytosol)
   Genes: WP_036135044.1

39. CDP-diacylglycerol synthetase (n-C14:1), EC 2.7.7.41
   CTP + H+ + 1,2-ditetradec-7-enoyl-sn-glycerol 3-phosphate => CDP-1,2-ditetradec-7-enoylglycerol + Diphosphate  (cytosol)
   Genes: WP_027079179.1 or WP_027081413.1

40. Phosphatidylglycerol synthase (n-C14:1)
   CDP-1,2-ditetradec-7-enoylglycerol + Glycerol 3-phosphate => CMP + H+ + Phosphatidylglycerophosphate (ditetradec-7-enoyl, n-C14:1)  (cytosol)

41. Phosphatidylserine syntase (n-C14:1)
   CDP-1,2-ditetradec-7-enoylglycerol + L-Serine => CMP + H+ + Phosphatidylserine (ditetradec-7-enoyl, n-C14:1)  (cytosol)
   Genes: WP_027080877.1

42. Phosphatidylserine decarboxylase (n-C14:1)
   H+ + Phosphatidylserine (ditetradec-7-enoyl, n-C14:1) => CO2 + Phosphatidylethanolamine (ditetradec-7-enoyl, n-C14:1)  (cytosol)

43. Phosphatidate phosphatase (n-C14:1)
   H2O + 1,2-ditetradec-7-enoyl-sn-glycerol 3-phosphate => 1,2-Diacyl-sn-glycerol (ditetradec-7-enoyl, n-C14:1) + Phosphate  (cytosol)

44. Diacylglycerol kinase (n-C14:1)
   1,2-Diacyl-sn-glycerol (ditetradec-7-enoyl, n-C14:1) + ATP => ADP + H+ + 1,2-ditetradec-7-enoyl-sn-glycerol 3-phosphate  (cytosol)
   Genes: WP_027080084.1 or WP_027080716.1

45. Glycerol-3-phosphate acyltransferase (C16:0), EC 2.3.1.15
   Glycerol 3-phosphate + Palmitoyl-ACP (n-C16:0ACP) => 1-hexadecanoyl-sn-glycerol 3-phosphate + Acyl carrier protein  (cytosol)
   Genes: WP_084499784.1

46. 1-hexadecanoyl-sn-glycerol 3-phosphate O-acyltransferase (n-C16:0), EC 2.3.1.51
   1-hexadecanoyl-sn-glycerol 3-phosphate + Palmitoyl-ACP (n-C16:0ACP) => Acyl carrier protein + 1,2-dihexadecanoyl-sn-glycerol 3-phosphate  (cytosol)
   Genes: WP_036135044.1

47. CDP-diacylglycerol synthetase (n-C16:0), EC 2.7.7.41
   CTP + H+ + 1,2-dihexadecanoyl-sn-glycerol 3-phosphate => CDP-1,2-dihexadecanoylglycerol + Diphosphate  (cytosol)
   Genes: WP_027079179.1 or WP_027081413.1

48. Phosphatidylglycerol synthase (n-C16:0), EC 2.7.8.5
   CDP-1,2-dihexadecanoylglycerol + Glycerol 3-phosphate => CMP + H+ + Phosphatidylglycerophosphate (dihexadecanoyl, n-C16:0)  (cytosol)
   Genes: WP_027079856.1

49. Phosphatidylserine syntase (n-C16:0), EC 2.7.8.8
   CDP-1,2-dihexadecanoylglycerol + L-Serine => CMP + H+ + Phosphatidylserine (dihexadecanoyl, n-C16:0)  (cytosol)
   Genes: WP_027080877.1

50. Phosphatidylserine decarboxylase (n-C16:0), EC 4.1.1.65
   H+ + Phosphatidylserine (dihexadecanoyl, n-C16:0) => CO2 + Phosphatidylethanolamine (dihexadecanoyl, n-C16:0)  (cytosol)
   Genes: WP_027080272.1

51. Phosphatidate phosphatase (n-C16:0), EC 3.1.3.4
   H2O + 1,2-dihexadecanoyl-sn-glycerol 3-phosphate => 1,2-Diacyl-sn-glycerol (dihexadecanoyl, n-C16:0) + Phosphate  (cytosol)

52. Diacylglycerol kinase (n-C16:0), EC 2.7.1.107
   1,2-Diacyl-sn-glycerol (dihexadecanoyl, n-C16:0) + ATP => ADP + H+ + 1,2-dihexadecanoyl-sn-glycerol 3-phosphate  (cytosol)
   Genes: WP_027080084.1 or WP_027080716.1

53. Glycerol-3-phosphate acyltransferase (C16:1), EC 2.3.1.15
   Glycerol 3-phosphate + Cis-hexadec-9-enoyl-[acyl-carrier protein] (n-C16:1) => 1-hexadec-9-enoyl-sn-glycerol 3-phosphate + Acyl carrier protein  (cytosol)
   Genes: WP_084499784.1

54. 1-hexadec-7-enoyl-sn-glycerol 3-phosphate O-acyltransferase (n-C16:1), EC 2.3.1.51
   1-hexadec-9-enoyl-sn-glycerol 3-phosphate + Cis-hexadec-9-enoyl-[acyl-carrier protein] (n-C16:1) => Acyl carrier protein + 1,2-dihexadec-9-enoyl-sn-glycerol 3-phosphate  (cytosol)
   Genes: WP_036135044.1

55. Glycerol-3-phosphate acyltransferase (C18:0), EC 2.3.1.15
   Glycerol 3-phosphate + Octadecanoyl-ACP (n-C18:0ACP) => 1-octadecanoyl-sn-glycerol 3-phosphate + Acyl carrier protein  (cytosol)
   Genes: WP_084499784.1

56. 1-octadecanoyl-sn-glycerol 3-phosphate O-acyltransferase (n-C18:0), EC 2.3.1.51
   1-octadecanoyl-sn-glycerol 3-phosphate + Octadecanoyl-ACP (n-C18:0ACP) => Acyl carrier protein + 1,2-dioctadecanoyl-sn-glycerol 3-phosphate  (cytosol)
   Genes: WP_036135044.1

57. CDP-diacylglycerol synthetase (n-C18:0), EC 2.7.7.41
   CTP + H+ + 1,2-dioctadecanoyl-sn-glycerol 3-phosphate => CDP-1,2-dioctadecanoylglycerol + Diphosphate  (cytosol)
   Genes: WP_027079179.1 or WP_027081413.1

58. Phosphatidylglycerol synthase (n-C18:0), EC 2.7.8.5
   CDP-1,2-dioctadecanoylglycerol + Glycerol 3-phosphate => CMP + H+ + Phosphatidylglycerophosphate (dioctadecanoyl, n-C18:0)  (cytosol)
   Genes: WP_027079856.1

59. Phosphatidylserine syntase (n-C18:0), EC 2.7.8.8
   CDP-1,2-dioctadecanoylglycerol + L-Serine => CMP + H+ + Phosphatidylserine (dioctadecanoyl, n-C18:0)  (cytosol)
   Genes: WP_027080877.1

60. Phosphatidylserine decarboxylase (n-C18:0), EC 4.1.1.65
   H+ + Phosphatidylserine (dioctadecanoyl, n-C18:0) => CO2 + Phosphatidylethanolamine (dioctadecanoyl, n-C18:0)  (cytosol)
   Genes: WP_027080272.1

61. Phosphatidate phosphatase (n-C18:0)
   H2O + 1,2-dioctadecanoyl-sn-glycerol 3-phosphate => 1,2-Diacyl-sn-glycerol (dioctadecanoyl, n-C18:0) + Phosphate  (cytosol)

62. Diacylglycerol kinase (n-C18:0)
   1,2-Diacyl-sn-glycerol (dioctadecanoyl, n-C18:0) + ATP => ADP + H+ + 1,2-dioctadecanoyl-sn-glycerol 3-phosphate  (cytosol)
   Genes: WP_027080084.1 or WP_027080716.1

63. Glycerol-3-phosphate acyltransferase (C18:1), EC 2.3.1.15
   Glycerol 3-phosphate + Cis-octadec-11-enoyl-[acyl-carrier protein] (n-C18:1) => 1-octadec-11-enoyl-sn-glycerol 3-phosphate + Acyl carrier protein  (cytosol)
   Genes: WP_084499784.1

64. 1-octadec-7-enoyl-sn-glycerol 3-phosphate O-acyltransferase (n-C18:1), EC 2.3.1.51
   1-octadec-11-enoyl-sn-glycerol 3-phosphate + Cis-octadec-11-enoyl-[acyl-carrier protein] (n-C18:1) => Acyl carrier protein + 1,2-dioctadec-11-enoyl-sn-glycerol 3-phosphate  (cytosol)
   Genes: WP_036135044.1

65. CDP-diacylglycerol synthetase (n-C18:1), EC 2.7.7.41
   CTP + H+ + 1,2-dioctadec-11-enoyl-sn-glycerol 3-phosphate => CDP-1,2-dioctadec-11-enoylglycerol + Diphosphate  (cytosol)
   Genes: WP_027079179.1 or WP_027081413.1

66. Phosphatidylglycerol synthase (n-C18:1), EC 2.7.8.5
   CDP-1,2-dioctadec-11-enoylglycerol + Glycerol 3-phosphate => CMP + H+ + Phosphatidylglycerophosphate (dioctadec-11-enoyl, n-C18:1)  (cytosol)
   Genes: WP_027079856.1

67. Phosphatidylserine syntase (n-C18:1), EC 2.7.8.8
   CDP-1,2-dioctadec-11-enoylglycerol + L-Serine => CMP + H+ + Phosphatidylserine (dioctadec-11-enoyl, n-C18:1)  (cytosol)
   Genes: WP_027080877.1

68. Phosphatidylserine decarboxylase (n-C18:1), EC 4.1.1.65
   H+ + Phosphatidylserine (dioctadec-11-enoyl, n-C18:1) => CO2 + Phosphatidylethanolamine (dioctadec-11-enoyl, n-C18:1)  (cytosol)
   Genes: WP_027080272.1

69. Phosphatidate phosphatase (n-C18:1)
   H2O + 1,2-dioctadec-11-enoyl-sn-glycerol 3-phosphate => 1,2-Diacyl-sn-glycerol (dioctadec-11-enoyl, n-C18:1) + Phosphate  (cytosol)

70. Diacylglycerol kinase (n-C18:1)
   1,2-Diacyl-sn-glycerol (dioctadec-11-enoyl, n-C18:1) + ATP => ADP + H+ + 1,2-dioctadec-11-enoyl-sn-glycerol 3-phosphate  (cytosol)
   Genes: WP_027080084.1 or WP_027080716.1

71. Phosphatidylglycerol phosphate phosphatase (periplasm, n-C14:0), EC 3.1.3.27
   H2O + Phosphatidylglycerophosphate (didodecanoyl, n-C12:0) => Phosphatidylglycerol (didodecanoyl, n-C12:0) + Phosphate  (periplasm)

72. Phospholipase A1 (phosphatidylglycerol, n-C12:0) (periplasm)
   H2O + Phosphatidylglycerol (didodecanoyl, n-C12:0) => 2-Acyl-sn-glycero-3-phosphoglycerol (n-C12:0) + Dodecanoate (n-C12:0) + H+  (periplasm)
   Genes: WP_027079825.1

73. Phospholipase A2 (phosphatidylglycerol, n-C12:0) (periplasm)
   H2O + Phosphatidylglycerol (didodecanoyl, n-C12:0) => 1-Acyl-sn-glycero-3-phosphoglycerol (n-C12:0) + Dodecanoate (n-C12:0) + H+  (periplasm)
   Genes: WP_027079825.1

74. Lysophospholipase L1 (2-acylglycerophosphoglycerol, n-C12:0) (periplasm)
   1-Acyl-sn-glycero-3-phosphoglycerol (n-C12:0) + H2O => Dodecanoate (n-C12:0) + Glycerophosphoglycerol + H+  (periplasm)
   Genes: WP_084499751.1

75. Glycerophosphodiester phosphodiesterase (Glycerophosphoglycerol), EC 3.1.4.46
   Glycerophosphoglycerol + H2O => Glycerol + Glycerol 3-phosphate + H+  (periplasm)

76. Cardiolipin synthase (periplasmic, n-C18:1)
   2 Phosphatidylglycerol (dioctadec-11-enoyl, n-C18:1) <=> Cardiolipin (tetraoctadec-11-enoyl, n-C18:1) + Glycerol  (periplasm)
   Genes: WP_027080201.1

77. Cardiolipin hydrolase (periplasm, n-C18:1)
   Cardiolipin (tetraoctadec-11-enoyl, n-C18:1) + H2O => H+ + 1,2-dioctadec-11-enoyl-sn-glycerol 3-phosphate + Phosphatidylglycerol (dioctadec-11-enoyl, n-C18:1)  (periplasm)

78. Phospholipase A2 (phosphatidate, n-C18:1) (periplasm)
   H2O + 1,2-dioctadec-11-enoyl-sn-glycerol 3-phosphate => 1-octadec-11-enoyl-sn-glycerol 3-phosphate + H+ + Octadecenoate (n-C18:1)  (periplasm)
   Genes: WP_027079825.1

79. Lysophospholipase L1 (2-acylglycerophosphotidate, n-C18:1) (periplasm)
   1-octadec-11-enoyl-sn-glycerol 3-phosphate + H2O => Glycerol 3-phosphate + H+ + Octadecenoate (n-C18:1)  (periplasm)
   Genes: WP_084499751.1

80. Phospholipase A1 (phosphatidylglycerol, n-C18:1) (periplasm)
   H2O + Phosphatidylglycerol (dioctadec-11-enoyl, n-C18:1) => 2-Acyl-sn-glycero-3-phosphoglycerol (n-C18:1) + H+ + Octadecenoate (n-C18:1)  (periplasm)
   Genes: WP_027079825.1

81. Phospholipase A2 (phosphatidylglycerol, n-C18:1) (periplasm)
   H2O + Phosphatidylglycerol (dioctadec-11-enoyl, n-C18:1) => 1-Acyl-sn-glycero-3-phosphoglycerol (n-C18:1) + H+ + Octadecenoate (n-C18:1)  (periplasm)
   Genes: WP_027079825.1

82. Lysophospholipase L1 (2-acylglycerophosphoglycerol, n-C18:1) (periplasm)
   1-Acyl-sn-glycero-3-phosphoglycerol (n-C18:1) + H2O => Glycerophosphoglycerol + H+ + Octadecenoate (n-C18:1)  (periplasm)
   Genes: WP_084499751.1

83. Phosphatidylglycerol phosphate phosphatase (periplasm, n-C14:0)
   H2O + Phosphatidylglycerophosphate (ditetradecanoyl, n-C14:0) => Phosphatidylglycerol (ditetradecanoyl, n-C14:0) + Phosphate  (periplasm)

84. Phospholipase A1 (phosphatidylglycerol, n-C14:0) (periplasm)
   H2O + Phosphatidylglycerol (ditetradecanoyl, n-C14:0) => 2-Acyl-sn-glycero-3-phosphoglycerol (n-C14:0) + H+ + Tetradecanoate (n-C14:0)  (periplasm)
   Genes: WP_027079825.1

85. Phospholipase A2 (phosphatidylglycerol, n-C14:0) (periplasm)
   H2O + Phosphatidylglycerol (ditetradecanoyl, n-C14:0) => 1-Acyl-sn-glycero-3-phosphoglycerol (n-C14:0) + H+ + Tetradecanoate (n-C14:0)  (periplasm)
   Genes: WP_027079825.1

86. Lysophospholipase L1 (2-acylglycerophosphoglycerol, n-C14:0) (periplasm)
   1-Acyl-sn-glycero-3-phosphoglycerol (n-C14:0) + H2O => Glycerophosphoglycerol + H+ + Tetradecanoate (n-C14:0)  (periplasm)
   Genes: WP_084499751.1

87. Phosphatidylglycerol phosphate phosphatase (periplasm, n-C14:1)
   H2O + Phosphatidylglycerophosphate (ditetradec-7-enoyl, n-C14:1) => Phosphatidylglycerol (ditetradec-7-enoyl, n-C14:1) + Phosphate  (periplasm)

88. Phospholipase A1 (phosphatidylglycerol, n-C14:1) (periplasm)
   H2O + Phosphatidylglycerol (ditetradec-7-enoyl, n-C14:1) => 2-Acyl-sn-glycero-3-phosphoglycerol (n-C14:1) + H+ + Tetradecenoate (n-C14:1)  (periplasm)
   Genes: WP_027079825.1

89. Phospholipase A2 (phosphatidylglycerol, n-C14:1) (periplasm)
   H2O + Phosphatidylglycerol (ditetradec-7-enoyl, n-C14:1) => 1-Acyl-sn-glycero-3-phosphoglycerol (n-C14:1) + H+ + Tetradecenoate (n-C14:1)  (periplasm)
   Genes: WP_027079825.1

90. Lysophospholipase L1 (2-acylglycerophosphoglycerol, n-C14:1) (periplasm)
   1-Acyl-sn-glycero-3-phosphoglycerol (n-C14:1) + H2O => Glycerophosphoglycerol + H+ + Tetradecenoate (n-C14:1)  (periplasm)
   Genes: WP_084499751.1

91. Phosphatidylglycerol phosphate phosphatase (periplasm, n-C16:0), EC 3.1.3.27
   H2O + Phosphatidylglycerophosphate (dihexadecanoyl, n-C16:0) => Phosphatidylglycerol (dihexadecanoyl, n-C16:0) + Phosphate  (periplasm)

92. Phospholipase A1 (phosphatidylglycerol, n-C16:0) (periplasm)
   H2O + Phosphatidylglycerol (dihexadecanoyl, n-C16:0) => 2-Acyl-sn-glycero-3-phosphoglycerol (n-C16:0) + H+ + Hexadecanoate (n-C16:0)  (periplasm)
   Genes: WP_027079825.1

93. Phospholipase A2 (phosphatidylglycerol, n-C16:0) (periplasm)
   H2O + Phosphatidylglycerol (dihexadecanoyl, n-C16:0) => 1-Acyl-sn-glycero-3-phosphoglycerol (n-C16:0) + H+ + Hexadecanoate (n-C16:0)  (periplasm)
   Genes: WP_027079825.1

94. Lysophospholipase L1 (2-acylglycerophosphoglycerol, n-C16:0) (periplasm)
   1-Acyl-sn-glycero-3-phosphoglycerol (n-C16:0) + H2O => Glycerophosphoglycerol + H+ + Hexadecanoate (n-C16:0)  (periplasm)
   Genes: WP_084499751.1

95. Phosphatidylglycerol phosphate phosphatase (periplasm, n-C16:1), EC 3.1.3.27
   H2O + Phosphatidylglycerophosphate (dihexadec-9-enoyl, n-C16:1) => Phosphatidylglycerol (dihexadec-9-enoyl, n-C16:1) + Phosphate  (periplasm)

96. Phospholipase A1 (phosphatidylglycerol, n-C16:1) (periplasm)
   H2O + Phosphatidylglycerol (dihexadec-9-enoyl, n-C16:1) => 2-Acyl-sn-glycero-3-phosphoglycerol (n-C16:1) + H+ + Hexadecenoate (n-C16:1)  (periplasm)
   Genes: WP_027079825.1

97. Phospholipase A2 (phosphatidylglycerol, n-C16:1) (periplasm)
   H2O + Phosphatidylglycerol (dihexadec-9-enoyl, n-C16:1) => 1-Acyl-sn-glycero-3-phosphoglycerol (n-C16:1) + H+ + Hexadecenoate (n-C16:1)  (periplasm)
   Genes: WP_027079825.1

98. Lysophospholipase L1 (2-acylglycerophosphoglycerol, n-C16:1) (periplasm)
   1-Acyl-sn-glycero-3-phosphoglycerol (n-C16:1) + H2O => Glycerophosphoglycerol + H+ + Hexadecenoate (n-C16:1)  (periplasm)
   Genes: WP_084499751.1

99. Phosphatidylglycerol phosphate phosphatase (periplasm, n-C18:0), EC 3.1.3.27
   H2O + Phosphatidylglycerophosphate (dioctadecanoyl, n-C18:0) => Phosphatidylglycerol (dioctadecanoyl, n-C18:0) + Phosphate  (periplasm)

100. Phospholipase A1 (phosphatidylglycerol, n-C18:0) (periplasm)
   H2O + Phosphatidylglycerol (dioctadecanoyl, n-C18:0) => 2-Acyl-sn-glycero-3-phosphoglycerol (n-C18:0) + H+ + Octadecanoate (n-C18:0)  (periplasm)
   Genes: WP_027079825.1

101. Phospholipase A2 (phosphatidylglycerol, n-C18:0) (periplasm)
   H2O + Phosphatidylglycerol (dioctadecanoyl, n-C18:0) => 1-Acyl-sn-glycero-3-phosphoglycerol (n-C18:0) + H+ + Octadecanoate (n-C18:0)  (periplasm)
   Genes: WP_027079825.1

102. Lysophospholipase L1 (2-acylglycerophosphoglycerol, n-C18:0) (periplasm)
   1-Acyl-sn-glycero-3-phosphoglycerol (n-C18:0) + H2O => Glycerophosphoglycerol + H+ + Octadecanoate (n-C18:0)  (periplasm)
   Genes: WP_084499751.1

103. Phosphatidylglycerol phosphate phosphatase (periplasm, n-C18:1), EC 3.1.3.27
   H2O + Phosphatidylglycerophosphate (dioctadec-11-enoyl, n-C18:1) => Phosphatidylglycerol (dioctadec-11-enoyl, n-C18:1) + Phosphate  (periplasm)

104. Phospholipase A1 (phosphatidylethanolamine, n-C12:0) (periplasm)
   H2O + Phosphatidylethanolamine (didodecanoyl, n-C12:0) => 2-Acyl-sn-glycero-3-phosphoethanolamine (n-C12:0) + Dodecanoate (n-C12:0) + H+  (periplasm)
   Genes: WP_027079825.1

105. Phospholipase A1 (phosphatidylethanolamine, n-C14:0) (periplasm)
   H2O + Phosphatidylethanolamine (ditetradecanoyl, n-C14:0) => 2-Acyl-sn-glycero-3-phosphoethanolamine (n-C14:0) + H+ + Tetradecanoate (n-C14:0)  (periplasm)
   Genes: WP_027079825.1

106. Phospholipase A1 (phosphatidylethanolamine, n-C14:1) (periplasm)
   H2O + Phosphatidylethanolamine (ditetradec-7-enoyl, n-C14:1) => 2-Acyl-sn-glycero-3-phosphoethanolamine (n-C14:1) + H+ + Tetradecenoate (n-C14:1)  (periplasm)
   Genes: WP_027079825.1

107. Phospholipase A1 (phosphatidylethanolamine, n-C16:0) (periplasm), EC 3.1.1.32
   H2O + Phosphatidylethanolamine (dihexadecanoyl, n-C16:0) => 2-Acyl-sn-glycero-3-phosphoethanolamine (n-C16:0) + H+ + Hexadecanoate (n-C16:0)  (periplasm)
   Genes: WP_027079825.1

108. Phospholipase A1 (phosphatidylethanolamine, n-C16:1) (periplasm)
   H2O + Phosphatidylethanolamine (dihexadec-9enoyl, n-C16:1) => 2-Acyl-sn-glycero-3-phosphoethanolamine (n-C16:1) + H+ + Hexadecenoate (n-C16:1)  (periplasm)
   Genes: WP_027079825.1

109. Phospholipase A1 (phosphatidylethanolamine, n-C18:0) (periplasm), EC 3.1.1.32
   H2O + Phosphatidylethanolamine (dioctadecanoyl, n-C18:0) => 2-Acyl-sn-glycero-3-phosphoethanolamine (n-C18:0) + H+ + Octadecanoate (n-C18:0)  (periplasm)
   Genes: WP_027079825.1

110. Phospholipase A1 (phosphatidylethanolamine, n-C18:1) (periplasm)
   H2O + Phosphatidylethanolamine (dioctadec-11-enoyl, n-C18:1) => 2-Acyl-sn-glycero-3-phosphoethanolamine (n-C18:1) + H+ + Octadecenoate (n-C18:1)  (periplasm)
   Genes: WP_027079825.1

111. Phospholipase A2 (phosphatidate, n-C12:0) (periplasm), EC 3.1.1.4
   H2O + 1,2-didodecanoyl-sn-glycerol 3-phosphate => 1-dodecanoyl-sn-glycerol 3-phosphate + Dodecanoate (n-C12:0) + H+  (periplasm)
   Genes: WP_027079825.1

112. Lysophospholipase L1 (2-acylglycerophosphotidate, n-C12:0) (periplasm), EC 3.1.1.5
   1-dodecanoyl-sn-glycerol 3-phosphate + H2O => Dodecanoate (n-C12:0) + Glycerol 3-phosphate + H+  (periplasm)
   Genes: WP_084499751.1

113. Phospholipase A2 (phosphatidate, n-C14:0) (periplasm), EC 3.1.1.4
   H2O + 1,2-ditetradecanoyl-sn-glycerol 3-phosphate => 1-tetradecanoyl-sn-glycerol 3-phosphate + H+ + Tetradecanoate (n-C14:0)  (periplasm)
   Genes: WP_027079825.1

114. Lysophospholipase L1 (2-acylglycerophosphotidate, n-C14:0) (periplasm), EC 3.1.1.5
   1-tetradecanoyl-sn-glycerol 3-phosphate + H2O => Glycerol 3-phosphate + H+ + Tetradecanoate (n-C14:0)  (periplasm)
   Genes: WP_084499751.1

115. Phospholipase A2 (phosphatidate, n-C14:1) (periplasm), EC 3.1.1.4
   H2O + 1,2-ditetradec-7-enoyl-sn-glycerol 3-phosphate => 1-tetradec-7-enoyl-sn-glycerol 3-phosphate + H+ + Tetradecenoate (n-C14:1)  (periplasm)
   Genes: WP_027079825.1

116. Lysophospholipase L1 (2-acylglycerophosphotidate, n-C14:1) (periplasm), EC 3.1.1.5
   1-tetradec-7-enoyl-sn-glycerol 3-phosphate + H2O => Glycerol 3-phosphate + H+ + Tetradecenoate (n-C14:1)  (periplasm)
   Genes: WP_084499751.1

117. Phospholipase A2 (phosphatidate, n-C16:0) (periplasm), EC 3.1.1.4
   H2O + 1,2-dihexadecanoyl-sn-glycerol 3-phosphate => 1-hexadecanoyl-sn-glycerol 3-phosphate + H+ + Hexadecanoate (n-C16:0)  (periplasm)
   Genes: WP_027079825.1

118. Lysophospholipase L1 (2-acylglycerophosphotidate, n-C16:0) (periplasm), EC 3.1.1.5
   1-hexadecanoyl-sn-glycerol 3-phosphate + H2O => Glycerol 3-phosphate + H+ + Hexadecanoate (n-C16:0)  (periplasm)
   Genes: WP_084499751.1

119. Phospholipase A2 (phosphatidate, n-C16:1) (periplasm)
   H2O + 1,2-dihexadec-9-enoyl-sn-glycerol 3-phosphate => 1-hexadec-9-enoyl-sn-glycerol 3-phosphate + H+ + Hexadecenoate (n-C16:1)  (periplasm)
   Genes: WP_027079825.1

120. Lysophospholipase L1 (2-acylglycerophosphotidate, n-C16:1) (periplasm)
   1-hexadec-9-enoyl-sn-glycerol 3-phosphate + H2O => Glycerol 3-phosphate + H+ + Hexadecenoate (n-C16:1)  (periplasm)
   Genes: WP_084499751.1

121. Phospholipase A2 (phosphatidate, n-C18:0) (periplasm), EC 3.1.1.4
   H2O + 1,2-dioctadecanoyl-sn-glycerol 3-phosphate => 1-octadecanoyl-sn-glycerol 3-phosphate + H+ + Octadecanoate (n-C18:0)  (periplasm)
   Genes: WP_027079825.1

122. Lysophospholipase L1 (2-acylglycerophosphotidate, n-C18:0) (periplasm), EC 3.1.1.5
   1-octadecanoyl-sn-glycerol 3-phosphate + H2O => Glycerol 3-phosphate + H+ + Octadecanoate (n-C18:0)  (periplasm)
   Genes: WP_084499751.1

123. Phospholipase A2 (phosphatidylethanolamine, n-C12:0) (periplasm)
   H2O + Phosphatidylethanolamine (didodecanoyl, n-C12:0) => 1-Acyl-sn-glycero-3-phosphoethanolamine (n-C12:0) + Dodecanoate (n-C12:0) + H+  (periplasm)
   Genes: WP_027079825.1

124. Lysophospholipase L1 (2-acylglycerophosphoethanolamine, n-C12:0) (periplasm)
   1-Acyl-sn-glycero-3-phosphoethanolamine (n-C12:0) + H2O => Dodecanoate (n-C12:0) + Sn-Glycero-3-phosphoethanolamine + H+  (periplasm)
   Genes: WP_084499751.1

125. Phospholipase A2 (phosphatidylethanolamine, n-C14:0) (periplasm)
   H2O + Phosphatidylethanolamine (ditetradecanoyl, n-C14:0) => 1-Acyl-sn-glycero-3-phosphoethanolamine (n-C14:0) + H+ + Tetradecanoate (n-C14:0)  (periplasm)
   Genes: WP_027079825.1

126. Lysophospholipase L1 (2-acylglycerophosphoethanolamine, n-C14:0) (periplasm)
   1-Acyl-sn-glycero-3-phosphoethanolamine (n-C14:0) + H2O => Sn-Glycero-3-phosphoethanolamine + H+ + Tetradecanoate (n-C14:0)  (periplasm)
   Genes: WP_084499751.1

127. Phospholipase A2 (phosphatidylethanolamine, n-C14:1) (periplasm)
   H2O + Phosphatidylethanolamine (ditetradec-7-enoyl, n-C14:1) => 1-Acyl-sn-glycero-3-phosphoethanolamine (n-C14:1) + H+ + Tetradecenoate (n-C14:1)  (periplasm)
   Genes: WP_027079825.1

128. Lysophospholipase L1 (2-acylglycerophosphoethanolamine, n-C14:1) (periplasm)
   1-Acyl-sn-glycero-3-phosphoethanolamine (n-C14:1) + H2O => Sn-Glycero-3-phosphoethanolamine + H+ + Tetradecenoate (n-C14:1)  (periplasm)
   Genes: WP_084499751.1

129. Phospholipase A2 (phosphatidylethanolamine, n-C16:0) (periplasm)
   H2O + Phosphatidylethanolamine (dihexadecanoyl, n-C16:0) => 1-Acyl-sn-glycero-3-phosphoethanolamine (n-C16:0) + H+ + Hexadecanoate (n-C16:0)  (periplasm)
   Genes: WP_027079825.1

130. Lysophospholipase L1 (2-acylglycerophosphoethanolamine, n-C16:0) (periplasm)
   1-Acyl-sn-glycero-3-phosphoethanolamine (n-C16:0) + H2O => Sn-Glycero-3-phosphoethanolamine + H+ + Hexadecanoate (n-C16:0)  (periplasm)
   Genes: WP_084499751.1

131. Phospholipase A2 (phosphatidylethanolamine, n-C16:1) (periplasm)
   H2O + Phosphatidylethanolamine (dihexadec-9enoyl, n-C16:1) => 1-Acyl-sn-glycero-3-phosphoethanolamine (n-C16:1) + H+ + Hexadecenoate (n-C16:1)  (periplasm)
   Genes: WP_027079825.1

132. Lysophospholipase L1 (2-acylglycerophosphoethanolamine, n-C16:1) (periplasm)
   1-Acyl-sn-glycero-3-phosphoethanolamine (n-C16:1) + H2O => Sn-Glycero-3-phosphoethanolamine + H+ + Hexadecenoate (n-C16:1)  (periplasm)
   Genes: WP_084499751.1

133. Phospholipase A2 (phosphatidylethanolamine, n-C18:0) (periplasm)
   H2O + Phosphatidylethanolamine (dioctadecanoyl, n-C18:0) => 1-Acyl-sn-glycero-3-phosphoethanolamine (n-C18:0) + H+ + Octadecanoate (n-C18:0)  (periplasm)
   Genes: WP_027079825.1

134. Lysophospholipase L1 (2-acylglycerophosphoethanolamine, n-C18:0) (periplasm)
   1-Acyl-sn-glycero-3-phosphoethanolamine (n-C18:0) + H2O => Sn-Glycero-3-phosphoethanolamine + H+ + Octadecanoate (n-C18:0)  (periplasm)
   Genes: WP_084499751.1

135. Phospholipase A2 (phosphatidylethanolamine, n-C18:1) (periplasm)
   H2O + Phosphatidylethanolamine (dioctadec-11-enoyl, n-C18:1) => 1-Acyl-sn-glycero-3-phosphoethanolamine (n-C18:1) + H+ + Octadecenoate (n-C18:1)  (periplasm)
   Genes: WP_027079825.1

136. Lysophospholipase L1 (2-acylglycerophosphoethanolamine, n-C18:1) (periplasm)
   1-Acyl-sn-glycero-3-phosphoethanolamine (n-C18:1) + H2O => Sn-Glycero-3-phosphoethanolamine + H+ + Octadecenoate (n-C18:1)  (periplasm)
   Genes: WP_084499751.1

137. Sulfite reductase
   5 H+ + 3 NADH + Sulfite => 3 H2O + Hydrogen sulfide + 3 NAD+  (cytosol)

Genes: WP_027079016.1, WP_036135044.1, WP_027080201.1, WP_027080084.1, WP_027080716.1, WP_027079179.1, WP_027081413.1, WP_084499784.1, WP_027081207.1, WP_084499751.1, WP_027079856.1, WP_027079825.1, WP_027080272.1, WP_027080877.1

Subsystem: Glycerophospholipid metabolism